One subsystem of EMBL GEMs Bacillus eiseniae FJAT 2352, a genome-scale metabolic model of Bacillus eiseniae FJAT 2352: 3 reactions and 3 genes.
The model file names no subsystems; reactions are grouped by the subsystem or pathway that their identifiers have in BiGG, VMH, KEGG or MetaCyc, so a group may be only a fragment of its pathway.

- 5,6-dihydrouracil + H2O -> H+ + N-Carbamoyl-beta-alanine in the cytosol. Dihydropyrimidinase (5,6-dihydrouracil) (EC 3.5.2.2), encoded by WP_066194861.1.
- 2 H+ + H2O + N-Carbamoyl-beta-alanine -> Beta-Alanine + CO2 + Ammonium in the cytosol. B-ureidopropionase (EC 3.5.1.6), encoded by WP_066198973.1.
- 5,6-dihydrouracil + NADP+ <-> H+ + NADPH + Uracil in the cytosol. Dihydrouracil dehydrogenase (NADP) (EC 1.3.1.2), encoded by WP_066198987.1.

Subsystem: Pyrimidine catabolism